PK09312.1 targets (part 5 of 9)
Cannabis sativa, PlantRegMap

Method: promoter scan with the factor's binding motif, no further support

Genes with the motif in their promoter, continued:
PK11767.1_2, PK11771.1, PK11771.2_2, PK11771.2_4, PK11777.1, PK11779.1, PK11782.2, PK11783.1, PK11785.1_3, PK11786.1, PK11787.1_2, PK11787.1_4, PK11788.1, PK11789.1, PK11790.1, PK11793.1, PK11799.1, PK11800.1, PK11800.1_2, PK11801.1_3, PK11801.1_4, PK11801.2_2, PK11801.2_3, PK11801.2_4, PK11801.3_3,
PK11801.3_5, PK11801.4_3, PK11802.1_4, PK11803.1, PK11803.1_3, PK11805.1_3, PK11805.1_4, PK11807.1, PK11808.1, PK11808.2, PK11808.2_2, PK11809.1_2, PK11809.1_3, PK11809.2, PK11815.1, PK11816.1, PK11816.1_2, PK11818.1, PK11825.1, PK11825.1_2, PK11829.1_2, PK11829.1_20, PK11831.1, PK11831.2, PK11833.1,
PK11835.1, PK11835.1_2, PK11837.1, PK11841.1, PK11841.1_2, PK11842.1_4, PK11842.1_5, PK11843.1_2, PK11843.3_2, PK11843.4, PK11843.5_2, PK11846.1_3, PK11849.1_2, PK11850.1, PK11852.1, PK11852.1_3, PK11855.1, PK11856.1_3, PK11856.3, PK11859.1_2, PK11860.1_6, PK11860.1_8, PK11861.1_2, PK11864.2, PK11867.1,
PK11867.2, PK11869.1, PK11870.1, PK11871.1, PK11871.1_2, PK11873.1, PK11874.1, PK11876.1_2, PK11880.1, PK11881.1, PK11881.1_2, PK11883.1, PK11888.1_2, PK11888.1_4, PK11888.2, PK11888.2_2, PK11891.1, PK11895.1_2, PK11895.1_3, PK11895.2, PK11895.2_2, PK11895.3, PK11895.3_2, PK11895.3_3, PK11896.1,
PK11902.1_7, PK11902.2_6, PK11905.1_2, PK11905.1_4, PK11905.1_5, PK11906.1, PK11908.12, PK11908.17, PK11908.2, PK11908.2_2, PK11908.2_3, PK11908.3_2, PK11908.3_3, PK11908.4, PK11908.4_2, PK11909.1_2, PK11911.1_3, PK11913.1, PK11916.1, PK11921.1, PK11924.1, PK11924.1_2, PK11925.1_2, PK11929.1, PK11929.1_2,
PK11930.1_2, PK11930.2_2, PK11933.1, PK11935.1, PK11937.1_3, PK11937.1_4, PK11937.2, PK11938.1, PK11938.1_2, PK11938.1_4, PK11940.1_2, PK11940.2_2, PK11942.1, PK11942.1_2, PK11947.1, PK11949.3, PK11949.4, PK11949.6, PK11950.1, PK11951.1_2, PK11951.2_2, PK11952.1, PK11953.1, PK11955.1, PK11956.1_2,
PK11958.1, PK11959.1, PK11959.1_2, PK11959.1_4, PK11960.1, PK11961.1, PK11962.1, PK11962.1_3, PK11962.2, PK11962.2_2, PK11964.1, PK11964.1_2, PK11965.1, PK11965.1_3, PK11965.2, PK11965.2_3, PK11965.3, PK11966.1, PK11966.1_2, PK11967.1, PK11967.1_2, PK11967.1_3, PK11968.1, PK11970.1_2, PK11973.1,
PK11975.1, PK11976.1_4, PK11977.1, PK11977.1_2, PK11977.2, PK11979.1, PK11980.1_21, PK11981.1_2, PK11984.1, PK11984.2, PK11988.1, PK11988.1_2, PK11990.1, PK11990.1_2, PK11990.1_3, PK11991.1, PK11991.2, PK11992.1_3, PK11995.1, PK11995.2, PK11996.1_2, PK11996.2_3, PK11999.1, PK11999.1_2, PK12002.1,
PK12004.1, PK12005.1, PK12006.1_2, PK12007.3, PK12010.1, PK12011.1, PK12011.1_2, PK12011.2, PK12011.3_2, PK12013.1, PK12014.1, PK12018.3, PK12019.1, PK12020.1_2, PK12020.1_3, PK12021.1, PK12024.1, PK12024.1_2, PK12027.1_2, PK12027.1_3, PK12027.2, PK12027.2_2, PK12029.1, PK12029.1_2, PK12030.1,
PK12035.3, PK12037.1, PK12041.1, PK12042.1, PK12046.1, PK12047.1_2, PK12048.2, PK12048.2_2, PK12048.2_4, PK12048.2_5, PK12049.1, PK12053.1, PK12053.1_2, PK12056.1, PK12058.1, PK12059.1_2, PK12059.2, PK12059.2_3, PK12061.1, PK12061.1_2, PK12061.1_3, PK12063.1, PK12063.1_2, PK12066.1, PK12067.1,
PK12070.1, PK12071.1, PK12071.1_2, PK12071.1_3, PK12072.1, PK12075.1, PK12085.1, PK12086.1, PK12091.1, PK12094.2, PK12102.1, PK12107.1_2, PK12109.1, PK12111.2, PK12112.16, PK12112.5, PK12112.5_2, PK12114.1_2, PK12114.1_3, PK12114.3, PK12116.1, PK12118.1_3, PK12118.1_4, PK12121.1, PK12122.1,
PK12123.1, PK12123.1_2, PK12123.3, PK12124.1, PK12131.3_2, PK12131.6_2, PK12132.1, PK12132.10, PK12132.10_2, PK12132.14, PK12132.3, PK12132.30, PK12133.1_3, PK12138.1, PK12138.1_2, PK12144.1_2, PK12144.1_3, PK12146.1, PK12146.1_2, PK12146.2, PK12146.2_2, PK12147.1_2, PK12148.1_2, PK12148.1_3, PK12150.1,
PK12151.3, PK12151.4, PK12152.1, PK12152.1_3, PK12156.2, PK12157.1, PK12159.1_4, PK12161.1, PK12161.1_2, PK12162.1_2, PK12162.2, PK12167.1, PK12172.1, PK12173.1_2, PK12174.1, PK12175.1, PK12176.1, PK12177.1, PK12179.1_3, PK12179.2, PK12180.1, PK12181.1_2, PK12181.2, PK12188.1, PK12188.1_11,
PK12188.1_12, PK12188.1_13, PK12188.1_8, PK12189.1, PK12194.1_2, PK12195.1_2, PK12197.1_4, PK12205.1_2, PK12206.1, PK12207.1, PK12208.2, PK12211.1, PK12211.1_2, PK12212.1_2, PK12214.1, PK12215.1, PK12215.1_2, PK12217.1, PK12217.2, PK12218.1_3, PK12218.1_4, PK12218.3, PK12220.1_3, PK12220.1_4, PK12220.2_2,
PK12220.2_4, PK12220.3_2, PK12220.3_4, PK12223.1_2, PK12223.2, PK12224.1, PK12225.1_3, PK12225.1_4, PK12226.1, PK12226.1_2, PK12227.1, PK12227.1_2, PK12230.1, PK12231.1, PK12232.1, PK12232.1_2, PK12232.1_3, PK12233.1, PK12233.1_2, PK12234.1, PK12237.1, PK12240.1, PK12243.1, PK12243.2, PK12245.1_2,
PK12249.1, PK12249.1_2, PK12252.2, PK12252.2_2, PK12254.1_3, PK12255.1_2, PK12255.3_3, PK12255.4, PK12256.1, PK12257.2, PK12262.1_2, PK12262.1_5, PK12263.1, PK12263.2, PK12264.1, PK12264.1_2, PK12264.1_3, PK12264.1_4, PK12264.2, PK12264.2_2, PK12264.2_3, PK12264.2_4, PK12264.2_5, PK12264.3_3, PK12264.4,
PK12264.4_2, PK12264.4_3, PK12266.1, PK12267.1, PK12268.1, PK12268.1_4, PK12268.1_6, PK12268.2_2, PK12273.1, PK12273.1_2, PK12273.2_2, PK12273.2_3, PK12274.1_2, PK12274.1_3, PK12275.1, PK12275.1_2, PK12275.2, PK12275.2_2, PK12275.4_4, PK12275.5, PK12277.1, PK12277.1_2, PK12279.1_2, PK12280.1, PK12281.1,
PK12281.1_2, PK12283.1, PK12287.1, PK12289.1, PK12289.1_2, PK12289.1_3, PK12289.2, PK12289.2_2, PK12289.2_3, PK12290.1_2, PK12290.2, PK12290.2_2, PK12293.1, PK12294.1_2, PK12296.1, PK12297.1, PK12298.1, PK12298.1_2, PK12298.2, PK12300.1_3, PK12301.1_4, PK12302.1_6, PK12304.1_2, PK12305.1_2, PK12305.1_3,
PK12307.1, PK12311.1, PK12311.1_2, PK12314.1, PK12314.1_2, PK12319.1, PK12319.2, PK12319.2_2, PK12322.1, PK12326.4, PK12326.5, PK12326.7, PK12327.1_2, PK12327.2, PK12328.1, PK12332.1_3, PK12332.2_3, PK12333.1, PK12334.1_3, PK12339.1, PK12339.2, PK12340.1_3, PK12341.1, PK12341.1_2, PK12343.1,
PK12344.1, PK12347.1, PK12347.2, PK12347.2_2, PK12349.1, PK12353.1, PK12355.1, PK12357.1_2, PK12358.1, PK12359.1_2, PK12361.1, PK12361.1_3, PK12363.1, PK12363.1_2, PK12367.1, PK12368.1, PK12369.1_3, PK12376.1_2, PK12376.2, PK12376.2_2, PK12378.1_2, PK12385.1_2, PK12389.1_3, PK12389.2_3, PK12394.1,
PK12399.1_2, PK12400.7, PK12401.1, PK12402.1_3, PK12403.1, PK12403.1_3, PK12403.2_2, PK12404.1_5, PK12404.1_7, PK12404.1_8, PK12405.1_2, PK12405.1_3, PK12409.1, PK12409.1_2, PK12412.2, PK12415.1, PK12415.1_3, PK12417.1, PK12421.1, PK12422.1, PK12423.1_2, PK12423.1_3, PK12423.4, PK12423.4_2, PK12424.1,
PK12425.1, PK12425.2, PK12426.1_2, PK12427.1_2, PK12427.1_4, PK12427.1_5, PK12431.1, PK12431.1_2, PK12434.1, PK12435.1, PK12435.1_2, PK12435.2_2, PK12435.2_3, PK12436.1, PK12439.1_2, PK12439.2, PK12443.1_2, PK12445.1, PK12446.1_4, PK12446.1_6, PK12447.1_2, PK12447.2, PK12447.2_2, PK12456.1, PK12456.1_2,
PK12456.2, PK12457.1, PK12457.2, PK12457.3, PK12457.5, PK12459.1_2, PK12461.1, PK12461.1_3, PK12462.1, PK12462.3, PK12464.5, PK12464.5_2, PK12466.1, PK12467.1, PK12471.1, PK12471.1_2, PK12473.1, PK12475.2, PK12475.2_2, PK12476.1, PK12477.1_3, PK12477.1_4, PK12478.1, PK12478.1_2, PK12479.1,
PK12481.1, PK12483.1, PK12483.1_2, PK12486.1_2, PK12487.1, PK12489.1, PK12490.1_2, PK12493.1, PK12493.1_2, PK12493.2, PK12493.2_2, PK12494.1, PK12495.1_2, PK12495.1_4, PK12496.1_2, PK12496.1_3, PK12497.1, PK12497.2, PK12500.1, PK12500.1_2, PK12503.1_5, PK12503.1_6, PK12505.1, PK12505.1_2, PK12506.1,
PK12508.1, PK12509.1, PK12509.2, PK12511.1, PK12511.1_2, PK12513.2, PK12515.2, PK12517.1, PK12517.1_3, PK12520.1_2, PK12520.2_2, PK12520.2_3, PK12521.1, PK12522.1, PK12522.1_2, PK12526.1, PK12526.1_2, PK12528.1, PK12528.1_2, PK12528.1_3, PK12529.1, PK12530.1_6, PK12530.1_7, PK12531.1, PK12531.1_2,
PK12533.1, PK12535.1_2, PK12537.1, PK12539.1, PK12540.1, PK12541.1, PK12541.2, PK12544.1_2, PK12545.1_2, PK12547.1, PK12548.1, PK12549.1_2, PK12549.1_3, PK12549.2, PK12551.1_2, PK12552.1, PK12552.2, PK12552.3, PK12553.1, PK12554.2, PK12557.1_3, PK12557.2_2, PK12560.1, PK12562.1_4, PK12563.1_2,
PK12564.1, PK12566.1, PK12566.1_2, PK12567.1, PK12567.1_10, PK12568.1, PK12568.1_2, PK12569.1_3, PK12570.1_2, PK12572.1_3, PK12572.1_4, PK12572.2_2, PK12580.1, PK12580.1_3, PK12581.1, PK12581.1_2, PK12583.1, PK12583.1_2, PK12583.2, PK12583.2_2, PK12586.1_4, PK12591.1_4, PK12595.1, PK12602.1, PK12606.1_2,
PK12606.1_3, PK12606.2_2, PK12606.2_3, PK12607.1, PK12608.1_2, PK12610.1, PK12613.1, PK12614.1, PK12614.1_2, PK12618.1_2, PK12618.1_4, PK12619.1, PK12620.1, PK12621.1_4, PK12621.3, PK12621.3_2, PK12622.1, PK12625.1_2, PK12626.1, PK12627.1, PK12627.1_2, PK12628.1, PK12628.2, PK12629.1, PK12629.1_3,
PK12630.1_4, PK12631.1, PK12631.3, PK12631.4, PK12633.2, PK12637.1_3, PK12638.1_2, PK12638.1_3, PK12638.2, PK12639.1_2, PK12639.1_3, PK12639.2_2, PK12641.3, PK12642.1, PK12649.1, PK12651.1, PK12651.1_3, PK12651.2_2, PK12652.1, PK12653.2, PK12654.1_2, PK12657.2_3, PK12657.2_4, PK12657.3, PK12657.3_2,
PK12662.1, PK12662.1_2, PK12662.1_3, PK12663.1, PK12664.1, PK12670.1_3, PK12670.1_4, PK12671.1_2, PK12671.2_2, PK12673.1, PK12673.1_2, PK12674.1, PK12675.1_3, PK12677.1, PK12677.1_2, PK12677.1_3, PK12677.1_5, PK12680.1_2, PK12683.1_5, PK12683.1_6, PK12686.1, PK12686.1_2, PK12694.1_2, PK12694.1_3, PK12694.1_4,
PK12694.1_5, PK12700.1, PK12700.1_2, PK12702.1, PK12702.1_2, PK12707.1_5, PK12707.3, PK12707.3_2, PK12707.4, PK12708.1, PK12709.1_2, PK12709.1_6, PK12710.1, PK12717.1_2, PK12717.1_3, PK12717.1_4, PK12718.1, PK12723.1, PK12723.2, PK12724.1, PK12724.1_4, PK12725.1_2, PK12726.1, PK12727.1, PK12732.1,
PK12735.1, PK12736.1, PK12737.1, PK12738.1, PK12740.1_2, PK12740.1_3, PK12745.1, PK12745.1_2, PK12746.1, PK12748.1_2, PK12750.2_2, PK12752.1_4, PK12753.1, PK12754.1, PK12755.1_3, PK12755.1_4, PK12757.1, PK12758.1, PK12759.1_2, PK12765.2_2, PK12766.1, PK12769.1_2, PK12770.1_2, PK12770.1_3, PK12771.1,
PK12771.1_2, PK12772.1_2, PK12772.1_3, PK12772.2, PK12772.3, PK12772.4, PK12772.4_2, PK12774.2, PK12777.1, PK12783.1, PK12784.1, PK12787.1_4, PK12789.1, PK12791.1_2, PK12791.1_4, PK12791.1_6, PK12791.2, PK12792.1, PK12792.2, PK12792.5, PK12793.1, PK12794.1, PK12796.1_2, PK12796.1_3, PK12796.3,
PK12796.3_2, PK12796.4, PK12797.1, PK12797.1_2, PK12803.1, PK12806.1, PK12806.2, PK12808.1, PK12813.1, PK12814.1_5, PK12815.1, PK12815.1_2, PK12816.1, PK12817.1, PK12818.17_3, PK12818.17_6, PK12818.17_7, PK12818.1_4, PK12818.2, PK12818.26_4, PK12818.3, PK12819.1_3, PK12820.1_4, PK12820.1_7, PK12825.1,
PK12825.1_2, PK12826.1, PK12826.1_2, PK12827.1_2, PK12832.1_2, PK12832.1_3, PK12834.1_13, PK12834.1_6, PK12835.1, PK12836.1, PK12842.1_2, PK12843.1, PK12843.1_2, PK12844.1, PK12844.2, PK12845.1_3, PK12845.1_4, PK12845.1_6, PK12847.1, PK12850.1_2, PK12851.1, PK12852.1_2, PK12852.1_3, PK12853.1_2, PK12853.1_3,
PK12853.1_4, PK12854.1, PK12854.1_4, PK12854.2, PK12854.2_4, PK12856.1, PK12856.1_2, PK12857.1_3, PK12858.1, PK12864.1, PK12864.1_2, PK12867.1_2, PK12868.1, PK12869.1, PK12869.1_2, PK12875.1, PK12877.1, PK12878.1_2, PK12879.1_2, PK12881.1, PK12883.1_2, PK12884.1_3, PK12884.1_4, PK12884.1_5, PK12885.1,
PK12887.1, PK12889.1, PK12889.1_2, PK12890.1, PK12893.1, PK12893.1_2, PK12896.1, PK12897.1, PK12897.1_3, PK12897.2, PK12899.1, PK12900.1, PK12900.2, PK12904.1, PK12905.1, PK12909.1_2, PK12909.1_3, PK12909.2_2, PK12910.1, PK12910.1_2, PK12911.1_3, PK12912.7, PK12914.1_3, PK12915.1, PK12918.1,
PK12920.1, PK12921.1, PK12923.1, PK12924.1, PK12926.1, PK12929.1_2, PK12930.1_2, PK12931.1_2, PK12932.1_2, PK12933.1, PK12933.1_2, PK12936.1, PK12939.1, PK12948.1, PK12951.1, PK12954.1_2, PK12956.1, PK12956.2, PK12957.1, PK12958.1, PK12958.1_2, PK12958.2_2, PK12959.1, PK12959.1_2, PK12960.3_2,
PK12962.1, PK12964.1_2, PK12965.1, PK12966.2, PK12968.2, PK12969.1, PK12969.1_2, PK12974.1, PK12974.1_2, PK12977.1, PK12980.1, PK12981.1, PK12982.1, PK12984.1, PK12986.1, PK12987.1, PK12987.1_2, PK12988.1, PK12988.1_2, PK12989.1_2, PK12991.1, PK12993.1, PK12994.1, PK12994.2, PK12996.1_3,
PK12996.2_3, PK12997.1, PK12997.1_2, PK12997.1_3, PK12998.1, PK12998.1_2, PK13004.1, PK13004.1_2, PK13004.1_3, PK13006.1, PK13007.1, PK13007.1_2, PK13009.1, PK13010.1_2, PK13012.1, PK13014.1, PK13015.1, PK13020.1, PK13020.1_2, PK13020.2, PK13020.2_2, PK13020.3, PK13021.1, PK13022.1_4, PK13023.1_2,
PK13023.2, PK13023.2_2, PK13024.1, PK13026.1, PK13031.1, PK13035.1_2, PK13035.1_3, PK13035.1_6, PK13035.2, PK13035.2_2, PK13035.2_4, PK13035.3, PK13035.3_2, PK13035.3_3, PK13035.3_4, PK13035.3_5, PK13038.1_2, PK13041.1_4, PK13041.1_9, PK13044.1, PK13044.2, PK13046.1, PK13046.1_2, PK13046.1_3, PK13047.1_2,
PK13047.1_3, PK13052.1, PK13054.1, PK13055.1, PK13055.1_2, PK13059.1, PK13059.1_2, PK13062.1, PK13062.1_2, PK13064.1, PK13064.1_3, PK13064.1_4, PK13064.2, PK13064.2_2, PK13064.3, PK13064.3_2, PK13064.3_3, PK13065.1, PK13068.2, PK13069.1_2, PK13070.1, PK13070.1_3, PK13070.2, PK13074.1, PK13078.1,
PK13080.1, PK13080.1_2, PK13084.1, PK13084.1_2, PK13088.1, PK13090.1_2, PK13094.1_2, PK13106.1_3, PK13108.1_2, PK13109.1, PK13111.1, PK13112.1, PK13112.1_2, PK13116.1_2, PK13116.1_3, PK13118.1, PK13118.1_3, PK13119.1, PK13121.1, PK13121.1_2, PK13124.1, PK13125.1, PK13126.1, PK13134.1, PK13136.1,
PK13136.3, PK13136.6, PK13136.7, PK13137.1, PK13139.1_4, PK13140.1_2, PK13141.1, PK13141.1_2, PK13147.1, PK13148.1, PK13158.1, PK13158.1_2, PK13161.1, PK13161.2, PK13162.1, PK13164.1, PK13165.2, PK13165.2_2, PK13169.1, PK13170.1, PK13173.1, PK13174.1, PK13176.1, PK13176.2, PK13177.1_2,
PK13178.1_2, PK13180.1, PK13180.1_2, PK13184.1, PK13184.1_2, PK13185.1_2, PK13189.1, PK13195.1_2, PK13196.1, PK13199.1, PK13204.1, PK13205.1_2, PK13205.1_3, PK13207.1, PK13207.1_4, PK13209.1_2, PK13210.1, PK13214.1_2, PK13214.1_3, PK13214.1_4, PK13214.2, PK13215.1, PK13215.1_2, PK13216.1, PK13216.1_2,
PK13221.1, PK13228.1, PK13229.1, PK13231.1, PK13236.1_2, PK13238.1_4, PK13239.2_2, PK13240.1, PK13240.1_4, PK13241.1, PK13242.1_2, PK13245.1, PK13245.1_2, PK13245.2, PK13249.1, PK13251.1_2, PK13254.1_3, PK13254.1_4, PK13257.1, PK13257.2, PK13258.1, PK13260.1_2, PK13260.1_3, PK13262.1_2, PK13262.3_3,
PK13263.1_3, PK13263.1_4, PK13265.1, PK13267.1, PK13268.2_2, PK13269.1, PK13269.1_2, PK13269.2, PK13269.2_2, PK13270.1_2, PK13272.1_9, PK13274.1, PK13274.1_2, PK13276.1, PK13276.1_2, PK13277.1, PK13277.1_2, PK13279.2, PK13280.1, PK13280.18, PK13280.20, PK13280.22, PK13280.26, PK13280.6_2, PK13280.6_4,
PK13282.1_2, PK13282.1_4, PK13283.1_3, PK13287.1_2, PK13296.1_2, PK13296.2, PK13300.1, PK13305.6, PK13306.1, PK13307.1, PK13312.1_5, PK13313.1_5, PK13314.1, PK13316.1_3, PK13316.1_4, PK13316.2, PK13316.2_3, PK13316.3_2, PK13316.4, PK13317.1, PK13317.2, PK13321.1_3, PK13321.1_4, PK13322.1, PK13324.1_2,
PK13328.1, PK13328.2, PK13331.1_5, PK13331.1_6, PK13331.2, PK13331.2_2, PK13336.1, PK13336.1_4, PK13339.1_3, PK13339.1_4, PK13339.1_5, PK13339.2_3, PK13340.1, PK13341.1_2, PK13342.1, PK13342.1_3, PK13344.1, PK13345.1, PK13346.1_3, PK13346.1_4, PK13346.1_6, PK13350.1_10, PK13350.1_4, PK13350.1_6, PK13350.2_4,
PK13350.4, PK13351.1_2, PK13352.1_2, PK13352.1_3, PK13359.1, PK13360.1_2, PK13361.1, PK13362.2, PK13365.1, PK13366.2_2, PK13367.1, PK13367.1_2, PK13368.1_2, PK13369.2_2, PK13376.1, PK13378.1, PK13379.1, PK13379.1_2, PK13379.2, PK13380.1, PK13386.1, PK13393.1, PK13396.1_2, PK13397.1, PK13398.1,
PK13398.1_3, PK13398.2, PK13398.2_3, PK13400.1, PK13401.1, PK13403.1, PK13406.1, PK13406.1_2, PK13407.1, PK13412.1, PK13413.1, PK13414.1_3, PK13414.1_4, PK13414.3, PK13414.7, PK13418.1, PK13419.1, PK13420.1, PK13420.1_3, PK13420.1_4, PK13420.1_5, PK13420.1_6, PK13421.1, PK13421.1_2, PK13423.1,
PK13425.1_3, PK13427.1, PK13429.1, PK13429.1_2, PK13430.1, PK13430.1_2, PK13431.2, PK13432.1, PK13433.1, PK13437.1, PK13438.1_5, PK13439.1, PK13439.1_2, PK13439.1_3, PK13440.1, PK13440.1_2, PK13442.1, PK13442.1_2, PK13443.1_2, PK13444.1_2, PK13446.1_4, PK13452.1, PK13453.1, PK13455.1_2, PK13455.1_3,
PK13455.2, PK13455.2_2, PK13456.1, PK13462.1, PK13462.1_2, PK13464.2, PK13465.1_4, PK13468.1, PK13470.1, PK13471.1_2, PK13471.1_3, PK13473.1_2, PK13473.1_4, PK13475.1_2, PK13477.1, PK13477.1_3, PK13477.2, PK13477.5, PK13478.1_2, PK13480.1, PK13483.1_2, PK13484.1_4, PK13485.1, PK13486.1_2, PK13486.1_4,
PK13486.1_5, PK13490.1_2, PK13490.1_3, PK13490.2_2, PK13490.2_3, PK13491.1, PK13491.1_2, PK13493.1, PK13493.1_2, PK13495.1, PK13496.1, PK13497.1_3, PK13497.1_4, PK13500.2, PK13501.1, PK13502.1, PK13505.1, PK13506.1, PK13506.1_2, PK13506.2, PK13506.3, PK13508.1, PK13509.1_2, PK13509.1_3, PK13509.2,
PK13512.2, PK13514.1, PK13515.1, PK13517.1_3, PK13517.1_4, PK13520.1, PK13522.2, PK13522.2_2, PK13524.1, PK13526.1, PK13527.1_2, PK13530.1_2, PK13530.1_3, PK13531.1_2, PK13531.1_3, PK13532.1_4, PK13532.2_4, PK13535.1, PK13535.2, PK13537.1, PK13537.2, PK13538.1, PK13539.1, PK13540.1, PK13540.2_2,
PK13541.1, PK13544.1, PK13545.1, PK13545.1_2, PK13548.1_4, PK13548.1_5, PK13548.2_3, PK13548.3_3, PK13549.2, PK13550.1, PK13550.1_2, PK13550.1_3, PK13550.2, PK13550.2_2, PK13550.3, PK13550.3_2, PK13552.1, PK13553.1, PK13553.1_2, PK13555.1, PK13556.1, PK13557.1, PK13560.1, PK13560.2_2, PK13561.2,
PK13561.2_2, PK13566.3, PK13566.4, PK13567.1, PK13570.1, PK13570.2, PK13570.4, PK13571.1, PK13574.2, PK13575.1, PK13576.2_2, PK13577.1, PK13577.1_2, PK13577.1_3, PK13577.1_4, PK13577.1_5, PK13579.1, PK13581.1, PK13584.1_2, PK13584.1_3, PK13585.1, PK13585.1_2, PK13585.1_3, PK13585.1_4, PK13585.1_5,
PK13586.1, PK13594.1, PK13595.1, PK13600.1_3, PK13600.2_3, PK13602.1, PK13605.1, PK13606.1_2, PK13607.1_2, PK13607.2_2, PK13608.1_2, PK13609.1_3, PK13611.1_2, PK13611.1_3, PK13611.1_4, PK13611.1_5, PK13612.1, PK13612.1_2, PK13615.1, PK13617.1, PK13620.1_4, PK13620.2_4, PK13620.3_4, PK13621.1, PK13622.1_2,
PK13622.1_3, PK13623.1, PK13624.1, PK13625.1, PK13626.1, PK13626.1_4, PK13626.1_5, PK13628.2_2, PK13629.1_2, PK13629.3, PK13629.4, PK13629.5, PK13629.7, PK13632.1, PK13632.1_2, PK13632.2, PK13632.6, PK13632.6_2, PK13632.6_4, PK13632.7, PK13634.1, PK13634.1_2, PK13634.2, PK13634.2_2, PK13637.1,
PK13638.1_2, PK13646.1_2, PK13646.1_3, PK13646.1_4, PK13646.2_2, PK13649.1, PK13649.1_5, PK13650.2_3, PK13651.1_2, PK13658.1_2, PK13659.1, PK13659.1_2, PK13660.1, PK13662.1, PK13662.1_2, PK13663.1, PK13663.1_2, PK13667.1_3, PK13668.1, PK13669.1, PK13672.1, PK13677.1, PK13677.1_2, PK13678.1, PK13679.1,
PK13681.1, PK13683.1, PK13684.1_2, PK13684.1_3, PK13684.2_2, PK13689.1_2, PK13689.1_4, PK13692.1_3, PK13692.2_3, PK13692.3_10, PK13692.3_14, PK13692.3_2, PK13693.1, PK13696.1, PK13696.1_3, PK13697.1, PK13697.1_2, PK13700.1, PK13700.1_2, PK13701.1, PK13701.1_2, PK13703.1, PK13704.1_2, PK13704.1_5, PK13705.1,
PK13705.1_2, PK13706.1, PK13707.1, PK13716.1, PK13717.1, PK13718.1_2, PK13719.1, PK13725.1_2, PK13725.1_3, PK13726.1, PK13728.1, PK13728.1_2, PK13728.1_3, PK13728.2, PK13729.1, PK13731.1, PK13732.1, PK13732.1_2, PK13732.2, PK13732.2_2, PK13734.1_2, PK13734.2, PK13734.2_2, PK13738.1, PK13744.1_2,
PK13746.1_3, PK13747.1, PK13747.2, PK13747.2_2, PK13747.3, PK13748.1_2, PK13750.1, PK13751.1_2, PK13753.1_2, PK13753.2_2, PK13754.1_3, PK13757.1, PK13758.1, PK13758.2, PK13760.1_2, PK13761.1_2, PK13761.1_3, PK13761.1_4, PK13762.2_13, PK13762.2_2, PK13762.2_4, PK13763.1_2, PK13763.1_3, PK13764.1_2, PK13764.2,
PK13764.2_2, PK13765.1, PK13766.2_2, PK13766.3, PK13767.1, PK13768.1_2, PK13770.1, PK13773.2, PK13776.1, PK13777.1, PK13779.1, PK13781.1, PK13784.1, PK13786.1, PK13788.1, PK13788.2, PK13793.1_2, PK13793.1_3, PK13793.3, PK13793.3_2, PK13794.2, PK13797.1, PK13800.1, PK13800.1_2, PK13801.1,
PK13802.1, PK13803.1_3, PK13805.1, PK13806.1_2, PK13810.1_3, PK13818.1, PK13819.1_3, PK13820.1_4, PK13820.1_6, PK13820.2_4, PK13820.3, PK13820.3_2, PK13823.1_2, PK13827.1_2, PK13827.1_3, PK13827.1_4, PK13827.2, PK13830.1_2, PK13831.1_2, PK13833.1, PK13834.1_2, PK13840.1, PK13842.1_2, PK13842.1_3, PK13843.1,
PK13843.2, PK13844.1_3, PK13845.1_3, PK13846.1_2, PK13846.1_3, PK13848.1_2, PK13848.1_3, PK13850.1_2, PK13850.2_2, PK13850.2_4, PK13854.1, PK13856.1, PK13857.1, PK13857.1_2, PK13858.1_4, PK13860.1_2, PK13862.1_2, PK13864.1_2, PK13864.1_3, PK13864.2_3, PK13864.2_4, PK13867.3, PK13869.1, PK13869.1_2, PK13869.1_3,
PK13871.1, PK13873.1, PK13874.1, PK13875.1_3, PK13876.1_2, PK13877.1, PK13877.1_2, PK13880.1_3, PK13886.1, PK13889.1, PK13891.1, PK13891.1_2, PK13891.1_3, PK13891.1_6, PK13893.1, PK13894.1_2, PK13898.1, PK13899.1_2, PK13899.2, PK13899.2_2, PK13900.2, PK13901.1, PK13902.5_3, PK13904.1_2, PK13905.1_2,
PK13905.1_3, PK13906.1_2, PK13907.1, PK13907.1_3, PK13910.1, PK13913.1_2, PK13914.1, PK13916.1, PK13916.1_2, PK13917.1, PK13919.3, PK13920.1_2, PK13921.1, PK13922.1_2, PK13923.1, PK13924.1, PK13924.1_2, PK13924.2, PK13924.2_2, PK13925.1, PK13927.1, PK13930.1, PK13931.1, PK13931.1_3, PK13932.1,
PK13935.1_2, PK13935.1_4, PK13936.1_2, PK13938.1_2, PK13938.1_3, PK13938.1_4, PK13940.1, PK13941.1, PK13943.1, PK13946.1, PK13948.1_2, PK13949.1_8, PK13952.1_2, PK13952.1_4, PK13954.1_2, PK13954.2, PK13955.1_2, PK13956.1, PK13960.1_2, PK13960.2_2, PK13960.3, PK13961.1, PK13961.1_2, PK13961.2, PK13967.1,
PK13967.1_2, PK13971.1, PK13971.1_2, PK13971.2, PK13973.1, PK13973.1_2, PK13974.1, PK13974.1_2, PK13974.1_3, PK13974.1_4, PK13977.1, PK13978.2_2, PK13979.1, PK13979.2, PK13983.1, PK13985.1_2, PK13985.3, PK13985.3_2, PK13985.7, PK13985.7_2, PK13986.1, PK13989.1_6, PK13991.1, PK13992.1, PK13994.1,
PK13996.1_2, PK13999.1, PK14001.1_3, PK14001.1_4, PK14003.1, PK14005.1, PK14005.1_2, PK14006.1_13, PK14011.1, PK14011.2, PK14011.3, PK14011.5, PK14013.2, PK14016.1, PK14017.1, PK14019.1, PK14023.1, PK14023.1_2, PK14023.2, PK14029.1, PK14029.1_5, PK14029.2, PK14029.2_2, PK14031.1, PK14031.1_2,
PK14032.1, PK14034.1_7, PK14041.1, PK14042.1, PK14043.1_2, PK14043.2, PK14044.1, PK14045.1, PK14046.1_3, PK14047.1, PK14048.1, PK14048.1_2, PK14049.1, PK14049.2, PK14050.1, PK14051.2, PK14053.1, PK14060.1_2, PK14062.1, PK14062.1_3, PK14063.3, PK14064.1, PK14069.1_2, PK14070.1_4, PK14070.1_5,
PK14070.1_6, PK14073.1, PK14075.1, PK14075.2, PK14077.1, PK14077.1_3, PK14079.1, PK14084.1, PK14086.1, PK14086.1_2, PK14086.1_3, PK14086.2, PK14087.1_2, PK14089.1, PK14089.1_2, PK14089.1_3, PK14092.1, PK14092.2, PK14095.1, PK14095.2, PK14096.1_2, PK14097.1, PK14103.1, PK14105.1, PK14106.1,
PK14106.1_2, PK14106.1_3, PK14107.1, PK14107.1_2, PK14107.1_3, PK14107.1_4, PK14108.1, PK14108.2, PK14113.1, PK14113.2, PK14115.1, PK14116.1, PK14117.1_2, PK14117.1_3, PK14119.1_2, PK14119.1_3, PK14124.1_2, PK14125.1, PK14131.1, PK14132.1, PK14132.1_2, PK14133.1, PK14137.1_2, PK14142.1, PK14142.1_2,
PK14145.1, PK14150.1_2, PK14150.1_4, PK14151.1, PK14151.2, PK14152.1_2, PK14152.2, PK14163.1, PK14166.1, PK14167.1, PK14167.1_3, PK14167.2, PK14168.1, PK14171.1_2, PK14171.1_3, PK14174.1_4, PK14175.1_5, PK14175.2, PK14176.1, PK14177.2, PK14177.2_2, PK14180.1, PK14180.1_2, PK14182.1_2, PK14182.1_3,
PK14184.1, PK14188.1, PK14190.1, PK14191.2, PK14193.1, PK14193.1_2, PK14193.1_4, PK14193.1_5, PK14195.1_2, PK14195.1_3, PK14195.1_5, PK14195.2_2, PK14200.1, PK14201.1, PK14201.1_2, PK14204.1_2, PK14207.1_2, PK14209.1_3, PK14214.1, PK14216.1, PK14218.1, PK14219.1, PK14219.1_2, PK14219.2, PK14220.1,
PK14222.1, PK14227.1, PK14228.1_2, PK14230.1, PK14233.1, PK14233.1_2, PK14237.1, PK14243.1, PK14244.1, PK14245.1, PK14245.2, PK14245.3, PK14248.1, PK14250.1_5, PK14251.1, PK14252.1, PK14253.1, PK14253.2, PK14254.1, PK14258.1, PK14261.2, PK14262.1, PK14266.1, PK14266.1_2, PK14266.2,
PK14266.2_2, PK14267.1, PK14272.1, PK14273.1, PK14273.1_2, PK14275.1, PK14275.1_2, PK14277.1, PK14278.1_3, PK14278.1_5, PK14278.4, PK14279.1_2, PK14280.1_3, PK14280.1_5, PK14281.1, PK14281.2, PK14282.1, PK14282.2, PK14282.2_2, PK14282.2_3, PK14282.3, PK14283.1_3, PK14283.1_4, PK14283.1_5, PK14283.1_6,
PK14283.2_3, PK14283.2_4, PK14283.2_5, PK14284.1_2, PK14284.1_3, PK14285.2, PK14286.1, PK14287.1, PK14287.1_2, PK14287.1_3, PK14288.1, PK14290.1, PK14290.1_3, PK14291.1, PK14294.1_2, PK14294.1_3, PK14295.1, PK14295.1_2, PK14297.1_2, PK14297.1_3, PK14297.2_2, PK14297.2_3, PK14297.4, PK14300.1, PK14301.1,
PK14302.1_3, PK14303.1_2, PK14305.1, PK14306.1, PK14308.1, PK14308.1_2, PK14309.1, PK14311.1_2, PK14315.1, PK14315.1_2, PK14316.1_2, PK14317.3, PK14318.1, PK14318.2, PK14318.3, PK14319.1, PK14319.1_4, PK14319.7, PK14326.1_4, PK14327.1, PK14327.1_2, PK14327.1_3, PK14327.2, PK14327.4, PK14329.1_2,
PK14330.1, PK14330.1_2, PK14331.1_2, PK14331.1_3, PK14331.2_3, PK14333.1, PK14334.1_2, PK14335.1, PK14345.1, PK14349.1, PK14349.2, PK14352.1, PK14354.1, PK14359.1, PK14361.1_3, PK14363.4, PK14365.1, PK14366.1, PK14366.1_2, PK14373.1, PK14373.2, PK14375.1_3, PK14379.1_2, PK14380.1_2, PK14380.1_3,
PK14380.1_4, PK14381.1_3, PK14382.1, PK14386.1_2, PK14386.1_4, PK14390.1_6, PK14390.2, PK14391.1, PK14394.1_2, PK14397.1, PK14397.1_2, PK14397.2, PK14397.2_2, PK14399.1, PK14400.1, PK14403.1, PK14407.1_2, PK14407.1_3, PK14411.1, PK14412.1, PK14413.1, PK14413.1_2, PK14414.1_3, PK14415.1, PK14417.1,
PK14420.1, PK14420.1_2, PK14424.1, PK14428.1_3, PK14428.1_4, PK14430.1, PK14436.1_3, PK14436.5_2, PK14437.1_2, PK14438.1_2, PK14440.1_4, PK14442.1, PK14442.2, PK14444.1, PK14445.1, PK14450.1, PK14451.1_3, PK14451.1_4, PK14452.1, PK14462.1, PK14463.1_4, PK14464.1, PK14467.1, PK14470.1, PK14470.2_3,
PK14470.2_4, PK14470.3_2, PK14470.3_3, PK14470.4, PK14470.5, PK14472.1, PK14472.1_2, PK14473.3, PK14475.1, PK14475.1_2, PK14476.1_2, PK14476.2, PK14478.1, PK14479.1, PK14479.1_2, PK14481.1, PK14483.1, PK14487.1, PK14488.1, PK14488.2, PK14489.1, PK14490.2, PK14493.1, PK14501.1, PK14502.1_3,
PK14502.1_5, PK14503.1, PK14503.1_2, PK14503.2, PK14503.2_2, PK14506.1_2, PK14506.1_3, PK14506.1_4, PK14506.1_7, PK14506.1_8, PK14506.1_9, PK14507.1, PK14508.1_2, PK14510.1, PK14510.2, PK14513.1_2, PK14514.1, PK14514.2, PK14514.2_2, PK14514.3, PK14514.3_2, PK14516.1, PK14517.1_2, PK14518.1, PK14518.1_2,
PK14522.1_2, PK14522.1_3, PK14529.1, PK14530.1, PK14530.2_2, PK14531.1_2, PK14533.1, PK14534.4, PK14535.1, PK14535.1_2, PK14536.1, PK14537.1, PK14538.1_2, PK14538.1_3, PK14544.1_2, PK14545.1, PK14548.1, PK14548.1_34, PK14548.1_49, PK14549.1, PK14549.1_2, PK14554.1, PK14554.1_2, PK14554.1_3, PK14555.1_2,
PK14556.1_3, PK14558.1, PK14561.1_2, PK14561.1_3, PK14563.1, PK14564.1_2, PK14564.2, PK14564.5, PK14564.6, PK14566.1_2, PK14566.2_2, PK14566.3, PK14567.1, PK14568.1, PK14568.1_3, PK14569.1, PK14569.1_2, PK14571.1, PK14574.1, PK14576.1, PK14577.1, PK14577.2, PK14581.1, PK14581.2, PK14581.2_3,
PK14583.1, PK14587.1_4, PK14591.1, PK14595.1, PK14599.1, PK14599.1_2, PK14601.1, PK14603.1, PK14604.1_2, PK14604.1_3, PK14605.1, PK14609.1_2, PK14613.1, PK14615.1, PK14615.1_2, PK14619.1, PK14622.1, PK14622.1_2, PK14622.2, PK14622.2_2, PK14624.1, PK14625.1_3, PK14625.1_5, PK14628.2, PK14629.1_3,
PK14629.2, PK14631.1, PK14633.1_4, PK14633.1_5, PK14633.2, PK14634.1, PK14634.1_2, PK14638.1_2, PK14638.1_4, PK14639.1, PK14639.1_2, PK14640.1_2, PK14641.1_5, PK14641.2, PK14643.1_3, PK14643.2, PK14643.2_2, PK14644.1, PK14644.1_2, PK14644.1_3, PK14646.1, PK14649.1_3, PK14650.1_4, PK14650.2_3, PK14656.1_2,
PK14657.1, PK14661.1, PK14661.1_2, PK14661.1_3, PK14663.1_3, PK14663.1_4, PK14666.1_2, PK14666.1_3, PK14667.1, PK14668.1, PK14670.1, PK14672.1_2, PK14673.1, PK14673.1_3, PK14673.1_6, PK14676.1, PK14679.1, PK14680.1, PK14682.1_2, PK14682.1_3, PK14682.2, PK14685.1_2, PK14694.1, PK14695.1, PK14699.1,
PK14700.1, PK14700.1_3, PK14700.4, PK14702.1, PK14703.1, PK14703.1_2, PK14705.1_2, PK14706.1, PK14707.1, PK14709.2_2, PK14712.1, PK14718.1, PK14718.1_2, PK14719.1, PK14719.1_2, PK14720.1, PK14720.1_2, PK14723.1, PK14725.1, PK14726.1, PK14726.2, PK14726.3, PK14727.1, PK14735.1_4, PK14736.1,
PK14736.1_2, PK14745.2, PK14745.3, PK14747.1_2, PK14753.1, PK14753.1_2, PK14753.1_3, PK14756.2_5, PK14756.2_6, PK14756.2_7, PK14756.2_8, PK14756.3, PK14756.4, PK14756.4_3, PK14756.5, PK14756.5_2, PK14756.5_4, PK14765.1, PK14766.1_3, PK14773.1_2, PK14773.1_3, PK14776.1_2, PK14777.1, PK14777.1_3, PK14778.1_3,
PK14779.1, PK14782.1_3, PK14782.1_4, PK14782.2, PK14782.5, PK14782.6, PK14789.1, PK14789.1_2, PK14790.1, PK14790.1_2, PK14791.1_2, PK14791.2, PK14791.3, PK14792.1, PK14798.1, PK14799.1_2, PK14803.1, PK14803.1_2, PK14803.2, PK14805.1_2, PK14806.1, PK14806.2, PK14807.4, PK14808.1, PK14809.1,
PK14812.1, PK14813.1, PK14819.1_2, PK14819.1_3, PK14819.2, PK14820.1, PK14823.1_2, PK14823.1_4, PK14824.1, PK14825.1, PK14825.2, PK14827.1, PK14831.1_2, PK14832.1_2, PK14832.1_3, PK14834.1_2, PK14835.1, PK14841.1, PK14842.1, PK14844.1, PK14844.1_3, PK14844.1_4, PK14844.1_5, PK14844.2, PK14844.2_4,
PK14846.1_2, PK14847.1, PK14848.1, PK14848.1_3, PK14848.1_4, PK14850.1, PK14851.1_2, PK14851.1_4, PK14852.1_2, PK14853.1, PK14855.1, PK14860.1, PK14861.1_2, PK14863.1, PK14865.1, PK14869.1, PK14871.1, PK14871.1_2, PK14872.1_2, PK14872.1_3, PK14872.1_5, PK14874.1, PK14877.1, PK14881.1, PK14883.1,
PK14886.1, PK14886.1_3, PK14889.1, PK14892.1, PK14892.1_2, PK14895.1_2, PK14897.1, PK14898.3, PK14901.1, PK14903.1_3, PK14903.1_4, PK14903.2_2, PK14904.1, PK14904.1_2, PK14911.4_2, PK14911.4_3, PK14915.1, PK14917.1, PK14925.1, PK14926.1, PK14926.1_2, PK14926.2, PK14926.2_2, PK14931.1, PK14931.1_2,
PK14932.1, PK14932.1_2, PK14933.1_2, PK14935.1, PK14938.1, PK14940.1, PK14940.1_2, PK14942.1, PK14942.1_2, PK14947.1, PK14947.1_3, PK14947.2_12, PK14947.2_16, PK14947.2_4, PK14948.1, PK14949.1, PK14951.1, PK14957.1_2, PK14962.1, PK14962.2, PK14966.1_2, PK14967.1, PK14968.1_2, PK14970.1, PK14970.1_2,
PK14970.1_3, PK14971.1, PK14975.1_2, PK14975.1_4, PK14976.1, PK14981.1_2, PK14983.1_3, PK14985.1, PK14986.1, PK14989.1, PK14991.1, PK14992.1, PK14992.1_2, PK14994.1_4, PK14995.1, PK14997.1, PK14997.1_2, PK15001.1_2, PK15006.1_2, PK15007.1, PK15014.1, PK15017.2, PK15017.2_2, PK15017.3_3, PK15017.3_4,
PK15017.3_5, PK15017.4, PK15017.4_2, PK15017.5, PK15017.5_2, PK15019.1_2, PK15019.1_3, PK15021.1, PK15022.1, PK15022.1_2, PK15023.1, PK15026.1, PK15027.1, PK15030.1, PK15031.1, PK15033.1_3, PK15037.1, PK15039.1_2, PK15039.1_3, PK15040.1, PK15040.1_2, PK15045.1, PK15047.1_2, PK15047.1_3, PK15047.2
